5-methoxycarbonylmethyl-2-thiouridine-tRNA biosynthesis in Eolophus roseicapilla

Class: tRNA modification. Proteins placed by automatic annotation (unreviewed entries).

Other members. Genes: Urm1 (EOLROS_R13084, A0A851X7S5), Elp6 (EOLROS_R00441, A0A851X8Q0), Elp4 (EOLROS_R05378, A0A851XLA3), Elp2 (EOLROS_R05164, A0A851XVP0)
